phosphatidylcholine biosynthesis II

Organism: Saccharum spontaneum
Source: WildsugarcaneCyc enzyme list, placed on PMN pathways by enzyme name (computationally predicted pathway/genome database)

Reaction steps:
1. S-adenosyl-L-methionine + O-phosphoethanolamine => H+ + S-adenosyl-L-homocysteine + N-methylethanolamine phosphate (EC 2.1.1.103; 2.1.1.103-RXN)
   enzyme: phosphoethanolamine N-methyltransferase, encoded by SSPON.03G0002780-1A, SSPON.01G0019420-3C, SSPON.03G0008370-1A, SSPON.03G0008380-1A, SSPON.03G0008370-2B, SSPON.07G0009090-1A, SSPON.01G0019420-2B, SSPON.07G0009090-2B, SSPON.07G0009090-3C, SSPON.03G0008370-3C, SSPON.03G0008380-2C, SSPON.03G0008370-2P, SSPON.07G0009090-4D, SSPON.08G0018260-1B, SSPON.03G0008370-1P, SSPON.03G0008370-4D, SSPON.04G0017880-2P, SSPON.01G0019420-1A, SSPON.01G0019420-1T
2. S-adenosyl-L-methionine + N-methylethanolamine phosphate => H+ + N-dimethylethanolamine phosphate + S-adenosyl-L-homocysteine (EC 2.1.1.103; RXN-5642)
   no enzyme is linked to this step in the database
3. S-adenosyl-L-methionine + N-dimethylethanolamine phosphate => H+ + phosphocholine + S-adenosyl-L-homocysteine (EC 2.1.1.103; RXN-5643)
   no enzyme is linked to this step in the database
4. H+ + phosphocholine + CTP => CDP-choline + diphosphate (EC 2.7.7.15; 2.7.7.15-RXN)
   enzyme: CTP:phosphocholine cytidylyltransferase, encoded by SSPON.01G0053860-1C, SSPON.04G0017280-3D, SSPON.01G0015460-3D, SSPON.01G0015460-2B, SSPON.06G0010770-1A, SSPON.06G0023560-1B, SSPON.06G0010770-2D, SSPON.04G0017280-1A, SSPON.01G0015460-1A, SSPON.04G0017280-2B
5. a 1,2-diacyl-sn-glycerol + CDP-choline => a phosphatidylcholine + CMP + H+ (EC 2.7.8.2; RXN-5781)
   enzyme: diacylglycerol cholinephosphotransferase, encoded by SSPON.04G0020130-2C, SSPON.04G0020130-3D, SSPON.08G0006160-1A, SSPON.08G0006160-1T, SSPON.08G0012230-1A, SSPON.08G0006160-2B, SSPON.08G0012230-2B, SSPON.08G0012230-3C, SSPON.08G0006160-3D, SSPON.08G0012230-4D, SSPON.04G0020130-1A, SSPON.04G0020130-1P

Genes (41): SSPON.03G0002780-1A, SSPON.01G0019420-3C, SSPON.03G0008370-1A, SSPON.03G0008380-1A, SSPON.03G0008370-2B, SSPON.07G0009090-1A, SSPON.01G0019420-2B, SSPON.07G0009090-2B, SSPON.07G0009090-3C, SSPON.03G0008370-3C, SSPON.03G0008380-2C, SSPON.03G0008370-2P, SSPON.07G0009090-4D, SSPON.08G0018260-1B, SSPON.03G0008370-1P, SSPON.03G0008370-4D, SSPON.04G0017880-2P, SSPON.01G0019420-1A, SSPON.01G0019420-1T, SSPON.01G0053860-1C, SSPON.04G0017280-3D, SSPON.01G0015460-3D, SSPON.01G0015460-2B, SSPON.06G0010770-1A, SSPON.06G0023560-1B, SSPON.06G0010770-2D, SSPON.04G0017280-1A, SSPON.01G0015460-1A, SSPON.04G0017280-2B, SSPON.04G0020130-2C, SSPON.04G0020130-3D, SSPON.08G0006160-1A, SSPON.08G0006160-1T, SSPON.08G0012230-1A, SSPON.08G0006160-2B, SSPON.08G0012230-2B, SSPON.08G0012230-3C, SSPON.08G0006160-3D, SSPON.08G0012230-4D, SSPON.04G0020130-1A, SSPON.04G0020130-1P

Identifier: PWY4FS-2
Pathway class: Phosphatidylcholine Biosynthesis
Evidence in the reference record: experimental
References: PMID 11115895, 16666464, 16666397, 7998981

Summary (from the reference record of this pathway):
Phosphatidylcholine is one of the major constituents of membrane phospholipids (see superpathway of phospholipid biosynthesis II (plants)). The phosphatidylcholine biosynthetic pathways vary among different organisms. There are at least four alternative routes have been reported in plants. Two additional routes were reported in animals[PMID 438165] and bacteria[PMID 10858449]. 1) The Kennedy pathway (phosphatidylcholine biosynthesis I) depends on choline kinase and on the availability of choline. 2) The second pathway (depicted here) depends on three consecutive N-methylation steps that are carried out on phospho-bases, phosphoethanolamine, phospho-N-methylethanolamine, and phospho-N-dimethylethanolamine. 3) The third pathway (phosphatidylcholine biosynthesis III) depends on an initial N-methylation with phospho-base phosphoethanolamine, and followed by two downstream N-methylations on phosphatidyl-bases, phosphatidyl-N-methylethanolamine and phosphatidyl-N-dimethylethanolamine. In plants, phosphatidyl-N-methylethanolamine is believed to be derived from CDP-methylethanolamine, whereas in animals, it is a direct methylation product from phosphatidylethanolamine[PMID 438165]. 4) The forth pathway (phosphatidylcholine biosynthesis IV) depends on two N-methylations with phospho-base phosphoethanolamine and phospho-N-methylethanolamine, followed by a downstream N-methylation on phosphatidyl-base phosphatidyl-N-dimethylethanolamine. Radio tracer experiments with crude cell extracts suggested such a pathway in Lemna and carrot[PMID 16666464], but not in soybean. An Arabidopsis gene (AtNMT1) was isolated through functional complementation of a yeast mutant deficient in phosphatidylcholine. Assay of the AtNMT1 recombinant enzyme indicated that it catalyzes three sequential methylations of phosphoethanolamine to form phosphocholine[PMID 11115895].
